Gluconeogenesis in Oceanicoccus sagamiensis NBRC 107125

Genome GCF_002117105.1 (Gammaproteobacteria); 4 of 6 orthologous groups present.

- PpsA, Phosphoenolpyruvate synthase/pyruvate phosphate dikinase (COG0574; EC 2.7.9.1;EC 2.7.9.2): BST96_RS15965 (WP_085759656.1, 864 aa)
- PckA, Phosphoenolpyruvate carboxykinase, ATP-dependent (COG1866; EC 4.1.1.49): BST96_RS05520 (WP_276206936.1, 527 aa)
- Fbp, Fructose-1,6-bisphosphatase (COG0158; EC 3.1.3.11): BST96_RS04750 (WP_085757597.1, 322 aa)
- SuhB, Archaeal fructose-1,6-bisphosphatase (COG0483; EC 3.1.3.11): BST96_RS19260 (WP_085760249.1, 267 aa)
Not found in this genome: PckG (COG1274), FbpC (COG3855)
